Propanoate metabolism in Tatumella ptyseos ATCC 33301
Subsystem of AGORA2 Tatumella ptyseos ATCC 33301, a genome-scale metabolic model of Tatumella ptyseos ATCC 33301, version 2.01. It holds 11 reactions and 12 genes.

- 2-Hydroxybutyrate + NAD+ <=> 2-Oxobutanoate + H+ + NADH in the cytosol. 2-Hydroxybutyrate:NAD+ Oxidoreductase (EC 1.1.1.27), encoded by g.206562.CDS.724.
- 2-Oxobutanoate + CoA => Formate + Propanoyl-CoA in the cytosol. 2-Oxobutanoate formate lyase (EC 2.3.1.54), encoded by g.206562.CDS.2191 or g.206562.CDS.2134.
- phosphate + Propanoyl-CoA => CoA + Propanoyl phosphate in the cytosol. Phosphate acetyltransferase (EC 2.3.1.8), encoded by g.206562.CDS.501.
- ADP + Propanoyl phosphate <=> ATP + Propionate in the cytosol. Propionate kinase (EC 2.7.2.1), encoded by g.206562.CDS.810.
- ATP + CoA + Propionate => ADP + phosphate + Propanoyl-CoA in the cytosol. Acetate Coenzyme A Ligase (ADP-Forming) (EC 6.2.1.13), encoded by unknown gene and g.206562.CDS.1890.
- (S)-methylmalonyl-CoA(5-) + Pyruvate <=> Oxaloacetate + Propanoyl-CoA in the cytosol. S 2 Methyl 3 oxopropanoyl CoA pyruvate carboxyltransferase, encoded by g.206562.CDS.403.
- Malonyl-CoA + Pyruvate <=> Acetyl-CoA + Oxaloacetate in the cytosol. Malonyl CoA pyruvate carboxytransferase, encoded by g.206562.CDS.403.
- 3-hydroxypropionate + NAD+ <=> H+ + 3-oxopropanoate + NADH in the cytosol. 3-Hydroxypropionate Dehydrogenase (EC 1.1.1.59), encoded by g.206562.CDS.1746.
- CoA + 3-oxopropanoate + NADP+ <=> H+ + Malonyl-CoA + NADPH in the cytosol. 3-Oxopropanoate:NADP+ oxidoreductase (decarboxylating, CoA-acetylating), encoded by g.206562.CDS.771 or g.206562.CDS.2226.
- Acetoacetate + ATP + CoA => Acetoacetyl-CoA + AMP + Diphosphate in the cytosol. Acetoacetyl Coenzyme A:Acetate Coa-Transferase (EC 6.2.1.16), encoded by unknown gene and g.206562.CDS.1301.
- (R)-methylmalonyl-CoA(5-) <=> (S)-methylmalonyl-CoA(5-) in the cytosol. methylmalonyl-CoA epimerase (EC 5.1.99.1), encoded by g.206562.CDS.222.

Genes: g.206562.CDS.724, g.206562.CDS.1746, g.206562.CDS.1301, g.206562.CDS.1890, g.206562.CDS.403, g.206562.CDS.222, g.206562.CDS.771, g.206562.CDS.2226, g.206562.CDS.2191, g.206562.CDS.2134, g.206562.CDS.810, g.206562.CDS.501